Protein lipoylation via endogenous pathway in Pseudohalioglobus sediminis

Class: Protein modification. Proteins placed by automatic annotation (unreviewed entries).

Sub-pathway: protein N(6)-(lipoyl)lysine from octanoyl-[acyl-carrier-protein]
Step 1 of 2: lipoyl(octanoyl) transferase (EC 2.3.1.181). Genes: lipB (F0M18_18715, A0A5B0WNC6)
  octanoyl-[ACP] + L-lysyl-[protein] = N(6)-octanoyl-L-lysyl-[protein] + holo-[ACP] + H(+) [RHEA:17665]
Step 2 of 2: lipoyl synthase (EC 2.8.1.8). Genes: lipA (F0M18_01085, A0A5B0X5S3)
  [[Fe-S] cluster scaffold protein carrying a second [4Fe-4S](2+) cluster] + N(6)-octanoyl-L-lysyl-[protein] + 2 oxidized [2Fe-2S]-[ferredoxin] + 2 S-adenosyl-L-methionine + 4 H(+) = [[Fe-S] cluster scaffold protein] + N(6)-[(R)-dihydrolipoyl]-L-lysyl-[protein] + 4 Fe(3+) + 2 hydrogen sulfide + 2 5'-deoxyadenosine + 2 L-methionine + 2 reduced [2Fe-2S]-[ferredoxin] [RHEA:16585]
